Edwardsiella ictaluri Ei-224
============================

Carbohydrate-active enzymes of this genome, by CAZy family (locus or protein name [GenBank protein]).
Taxonomy ID: 67780
Lineage: cellular organisms; Bacteria; Pseudomonadati; Pseudomonadota; Gammaproteobacteria; Enterobacterales; Hafniaceae; Edwardsiella
Glycoside Hydrolases (GH) in 24 proteins; GlycosylTransferases (GT) in 27 proteins; Polysaccharide Lyases (PL) in 2 proteins; Carbohydrate Esterases (CE) in 1 proteins; Carbohydrate-Binding Modules (CBM) in 6 proteins

GH2 (1): AAGU45_15645 (UidA) [XHQ06087.1]
GH3 (4): AAGU45_14765 (fragment) [XHQ05940.1]; AAGU45_12245 (BglX) [XHQ05535.1]; AAGU45_14760 (fragment) [XHQ05939.1]; AAGU45_08525 (NagZ) [XHQ07912.1]
GH4 (2): AAGU45_15600 [XHQ06081.1]; AAGU45_08395 [XHQ07889.1]
GH8 (1): AAGU45_17185 (BcsZ) [XHQ06353.1]
GH13 (1): AAGU45_09965 [XHQ08127.1]
GH18+GH18 (1): AAGU45_10090 [XHQ05165.1]
GH23 (4): AAGU45_03050 (SltY) [XHQ08038.1]; AAGU45_01675 (MltC) [XHQ06764.1]; AAGU45_13570 [XHQ05748.1]; AAGU45_08225 [XHQ07863.1]
GH23+CBM50+CBM50 (1): AAGU45_14545 (MltD) [XHQ05912.1]
GH73 (1): AAGU45_06440 (FlgJ) [XHQ07567.1]
GH77 (1): AAGU45_16795 (MalQ) [XHQ06291.1]
GH102 (1): AAGU45_03955 (MltA) [XHQ07157.1]
GH108 (2): AAGU45_10525 [XHQ05229.1]; AAGU45_09425 [XHQ05055.1]
GH186 (1): AAGU45_06020 [XHQ07504.1]
GHnc (1): AAGU45_01365 [XHQ06715.1]
GT2 (2): AAGU45_06725 (ArnC) [XHQ07615.1]; AAGU45_00260 [XHQ06538.1]
GT4 (5): AAGU45_06210 [XHQ07535.1]; AAGU45_00275 [XHQ06541.1]; AAGU45_00270 [XHQ06540.1]; AAGU45_00290 (fragment) [XHQ06544.1]; AAGU45_00295 [XHQ06545.1]
GT5 (1): AAGU45_16820 (GlgA) [XHQ06295.1]
GT9 (2): AAGU45_00305 (RfaC) [XHQ06547.1]; AAGU45_00280 (RfaQ) [XHQ06542.1]
GT19 (1): AAGU45_04110 (LpxB) [XHQ07188.1]
GT25 (3): AAGU45_11755 [XHQ05447.1]; AAGU45_06200 [XHQ07533.1]; AAGU45_11735 [XHQ05445.1]
GT26 (1): AAGU45_00480 (WecG) [XHQ06577.1]
GT28 (1): AAGU45_03575 (MurG) [XHQ07092.1]
GT30 (1): AAGU45_00265 (WaaA) [XHQ06539.1]
GT35 (2): AAGU45_16790 (MalP) [XHQ06290.1]; AAGU45_16825 (GlgP) [XHQ08208.1]
GT51 (2): AAGU45_03850 (MrcB) [XHQ07141.1]; AAGU45_16605 (MrcA) [XHQ06257.1]
GT52 (1): AAGU45_06235 [XHQ07540.1]
GT56 (1): AAGU45_00470 [XHQ06575.1]
GT83 (1): AAGU45_06740 (ArnT) [XHQ07618.1]
GT119 (1): AAGU45_03570 (FtsW) [XHQ08043.1]
GT120 (1): AAGU45_00475 (WzyE) [XHQ06576.1]
GT121 (1): AAGU45_00300 [XHQ06546.1]
PL8 (2): AAGU45_15020 [XHQ05984.1]; AAGU45_15025 [XHQ05985.1]
CE9 (1): AAGU45_13360 (NagA) [XHQ05715.1]
CBM48+GH13 (2): AAGU45_16810 (GlgX) [XHQ08207.1]; AAGU45_16805 (GlgB) [XHQ06293.1]
CBM50 (2): AAGU45_14800 (NlpD) [XHQ08182.1]; AAGU45_07545 (MepM) [XHQ07748.1]
CBM50+CBM50 (1): AAGU45_02045 (AmiB) [XHQ08024.1]